Hexose metabolism in Lentilactobacillus farraginis DSM 18382 = JCM 14108

Class: Carbohydrate metabolism. Proteins placed by automatic annotation (unreviewed entries).

Member: maltose epimerase (EC 5.1.3.21). Genes: FD41_GL001765 (X0QEJ8)
  alpha-maltose = beta-maltose [RHEA:21228]
